EMBL GEMs Mucilaginibacter pedocola TBZ30: Glycine and Serine Metabolism
Organism: Mucilaginibacter pedocola TBZ30
8 reactions and 11 genes.
The model file names no subsystems; reactions are grouped by the subsystem or pathway that their identifiers have in BiGG, VMH, KEGG or MetaCyc, so a group may be only a fragment of its pathway.

- NADP+ + D-Serine <-> 2-Aminomalonate semialdehyde + H+ + NADPH in the cytosol. D-serine dehydrogenase, encoded by WP_078346984.1.
- NADP+ + L-Serine <-> 2-Aminomalonate semialdehyde + H+ + NADPH in the cytosol. L-serine dehydrogenase (EC 1.1.1.276), encoded by WP_078345779.1 or WP_078346984.1.
- L-Serine + 5,6,7,8-Tetrahydrofolate <-> Glycine + H2O + 5,10-Methylenetetrahydrofolate in the cytosol. Glycine hydroxymethyltransferase, reversible (EC 2.1.2.1), encoded by WP_078348947.1.
- Acetyl-CoA + Glycine <-> L-2-Amino-3-oxobutanoate + CoA in the cytosol. Glycine C-acetyltransferase (EC 2.3.1.37), encoded by WP_078347421.1 or WP_078348066.1.
- 3-Phospho-D-glycerate + NAD+ -> 3-Phosphohydroxypyruvate + H+ + NADH in the cytosol. Phosphoglycerate dehydrogenase (EC 1.1.1.95), encoded by WP_078346471.1 or WP_078346525.1 or WP_078349345.1.
- 3-Phosphohydroxypyruvate + L-Glutamate -> 2-Oxoglutarate + O-Phospho-L-serine in the cytosol. Phosphoserine transaminase (EC 2.6.1.52), encoded by WP_078345954.1.
- L-Serine -> Ammonium + Pyruvate in the cytosol. L-serine deaminase (EC 4.3.1.19), encoded by WP_078349165.1.
- NAD+ + L-Threonine -> L-2-Amino-3-oxobutanoate + H+ + NADH in the cytosol. L-threonine dehydrogenase (EC 1.1.1.103), encoded by WP_078351499.1.